Galactose metabolism in Arcanobacterium phocae

Class: Carbohydrate metabolism. Proteins placed by automatic annotation (unreviewed entries).

Member: UDP-glucose--hexose-1-phosphate uridylyltransferase (EC 2.7.7.12). Genes: galT (SAMN04489737_0541, A0A1H2LCZ1), galT (SAMN04489737_1041, A0A1H2LH67)
  alpha-D-galactose 1-phosphate + UDP-alpha-D-glucose = alpha-D-glucose 1-phosphate + UDP-alpha-D-galactose [RHEA:13989]
Member: UDP-glucose 4-epimerase (EC 5.1.3.2). Genes: SAMN04489737_1042 (A0A1H2LGR6)
  UDP-alpha-D-glucose = UDP-alpha-D-galactose [RHEA:22168]
